Organism: Petunia axillaris
Source: MapMan bin assignment (PLAZA 5.0)

Genes assigned to this bin (3):
- Peaxi162Scf00247g00614
- Peaxi162Scf00136g00619
- Peaxi162Scf00038g01323

MapMan bin: Cellular respiration > oxidative phosphorylation > NADH dehydrogenase complex > module Q (electron output) > component NQO6/PSST
Identifier: 2.4.1.2.3
Parent bin: Cellular respiration > oxidative phosphorylation > NADH dehydrogenase complex > module Q (electron output)
